Tp57577_TGAC_v2_gene13933 targets
Trifolium pratense, PlantRegMap

Method: promoter scan with the factor's binding motif, no further support

Genes with the motif in their promoter (492):
Tp57577_TGAC_v2_gene12315, Tp57577_TGAC_v2_gene17460, Tp57577_TGAC_v2_gene40572, Tp57577_TGAC_v2_gene27401, Tp57577_TGAC_v2_gene13288, Tp57577_TGAC_v2_gene38967, Tp57577_TGAC_v2_gene21501, Tp57577_TGAC_v2_gene18184, Tp57577_TGAC_v2_gene7658, Tp57577_TGAC_v2_gene34598, Tp57577_TGAC_v2_gene1197, Tp57577_TGAC_v2_gene29209, Tp57577_TGAC_v2_gene18762, Tp57577_TGAC_v2_gene23811, Tp57577_TGAC_v2_gene19875, Tp57577_TGAC_v2_gene19751, Tp57577_TGAC_v2_gene8691, Tp57577_TGAC_v2_gene33597, Tp57577_TGAC_v2_gene23002, Tp57577_TGAC_v2_gene4447, Tp57577_TGAC_v2_gene2019, Tp57577_TGAC_v2_gene40362, Tp57577_TGAC_v2_gene38061, Tp57577_TGAC_v2_gene18969, Tp57577_TGAC_v2_gene11634,
Tp57577_TGAC_v2_gene9222, Tp57577_TGAC_v2_gene22945, Tp57577_TGAC_v2_gene35438, Tp57577_TGAC_v2_gene32388, Tp57577_TGAC_v2_gene17968, Tp57577_TGAC_v2_gene9397, Tp57577_TGAC_v2_gene40393, Tp57577_TGAC_v2_gene19050, Tp57577_TGAC_v2_gene5318, Tp57577_TGAC_v2_gene26507, Tp57577_TGAC_v2_gene18001, Tp57577_TGAC_v2_gene36847, Tp57577_TGAC_v2_gene16651, Tp57577_TGAC_v2_gene8620, Tp57577_TGAC_v2_gene19033, Tp57577_TGAC_v2_gene39755, Tp57577_TGAC_v2_gene17958, Tp57577_TGAC_v2_gene29328, Tp57577_TGAC_v2_gene11766, Tp57577_TGAC_v2_gene1965, Tp57577_TGAC_v2_gene8181, Tp57577_TGAC_v2_gene5655, Tp57577_TGAC_v2_gene28699, Tp57577_TGAC_v2_gene19556, Tp57577_TGAC_v2_gene38640,
Tp57577_TGAC_v2_gene3851, Tp57577_TGAC_v2_gene13641, Tp57577_TGAC_v2_gene33317, Tp57577_TGAC_v2_gene31076, Tp57577_TGAC_v2_gene30220, Tp57577_TGAC_v2_gene215, Tp57577_TGAC_v2_gene7183, Tp57577_TGAC_v2_gene20209, Tp57577_TGAC_v2_gene35127, Tp57577_TGAC_v2_gene6397, Tp57577_TGAC_v2_gene818, Tp57577_TGAC_v2_gene12054, Tp57577_TGAC_v2_gene37364, Tp57577_TGAC_v2_gene9608, Tp57577_TGAC_v2_gene32052, Tp57577_TGAC_v2_gene13539, Tp57577_TGAC_v2_gene336, Tp57577_TGAC_v2_gene21331, Tp57577_TGAC_v2_gene39120, Tp57577_TGAC_v2_gene39978, Tp57577_TGAC_v2_gene8112, Tp57577_TGAC_v2_gene19498, Tp57577_TGAC_v2_gene39899, Tp57577_TGAC_v2_gene22595, Tp57577_TGAC_v2_gene17869,
Tp57577_TGAC_v2_gene16285, Tp57577_TGAC_v2_gene19178, Tp57577_TGAC_v2_gene23102, Tp57577_TGAC_v2_gene23522, Tp57577_TGAC_v2_gene23609, Tp57577_TGAC_v2_gene23449, Tp57577_TGAC_v2_gene10583, Tp57577_TGAC_v2_gene11299, Tp57577_TGAC_v2_gene7600, Tp57577_TGAC_v2_gene33994, Tp57577_TGAC_v2_gene13625, Tp57577_TGAC_v2_gene15122, Tp57577_TGAC_v2_gene4442, Tp57577_TGAC_v2_gene21565, Tp57577_TGAC_v2_gene35267, Tp57577_TGAC_v2_gene15476, Tp57577_TGAC_v2_gene40161, Tp57577_TGAC_v2_gene26309, Tp57577_TGAC_v2_gene34150, Tp57577_TGAC_v2_gene23526, Tp57577_TGAC_v2_gene6125, Tp57577_TGAC_v2_gene25397, Tp57577_TGAC_v2_gene23901, Tp57577_TGAC_v2_gene15236, Tp57577_TGAC_v2_gene35577,
Tp57577_TGAC_v2_gene32349, Tp57577_TGAC_v2_gene9874, Tp57577_TGAC_v2_gene20308, Tp57577_TGAC_v2_gene39962, Tp57577_TGAC_v2_gene1726, Tp57577_TGAC_v2_gene22163, Tp57577_TGAC_v2_gene22212, Tp57577_TGAC_v2_gene24053, Tp57577_TGAC_v2_gene30365, Tp57577_TGAC_v2_gene9910, Tp57577_TGAC_v2_gene36196, Tp57577_TGAC_v2_gene32993, Tp57577_TGAC_v2_gene19532, Tp57577_TGAC_v2_gene22031, Tp57577_TGAC_v2_gene39948, Tp57577_TGAC_v2_gene4302, Tp57577_TGAC_v2_gene5707, Tp57577_TGAC_v2_gene14109, Tp57577_TGAC_v2_gene22573, Tp57577_TGAC_v2_gene38290, Tp57577_TGAC_v2_gene18337, Tp57577_TGAC_v2_gene12443, Tp57577_TGAC_v2_gene33280, Tp57577_TGAC_v2_gene29810, Tp57577_TGAC_v2_gene33878,
Tp57577_TGAC_v2_gene2112, Tp57577_TGAC_v2_gene27960, Tp57577_TGAC_v2_gene33927, Tp57577_TGAC_v2_gene725, Tp57577_TGAC_v2_gene34123, Tp57577_TGAC_v2_gene15618, Tp57577_TGAC_v2_gene30673, Tp57577_TGAC_v2_gene13108, Tp57577_TGAC_v2_gene30940, Tp57577_TGAC_v2_gene21537, Tp57577_TGAC_v2_gene954, Tp57577_TGAC_v2_gene18851, Tp57577_TGAC_v2_gene4453, Tp57577_TGAC_v2_gene16954, Tp57577_TGAC_v2_gene14744, Tp57577_TGAC_v2_gene24884, Tp57577_TGAC_v2_gene1322, Tp57577_TGAC_v2_gene7035, Tp57577_TGAC_v2_gene39472, Tp57577_TGAC_v2_gene39685, Tp57577_TGAC_v2_gene4592, Tp57577_TGAC_v2_gene13160, Tp57577_TGAC_v2_gene35726, Tp57577_TGAC_v2_gene21205, Tp57577_TGAC_v2_gene38428,
Tp57577_TGAC_v2_gene19768, Tp57577_TGAC_v2_gene1278, Tp57577_TGAC_v2_gene25855, Tp57577_TGAC_v2_gene39762, Tp57577_TGAC_v2_gene20763, Tp57577_TGAC_v2_gene10975, Tp57577_TGAC_v2_gene38330, Tp57577_TGAC_v2_gene8845, Tp57577_TGAC_v2_gene35090, Tp57577_TGAC_v2_gene34300, Tp57577_TGAC_v2_gene35364, Tp57577_TGAC_v2_gene9139, Tp57577_TGAC_v2_gene5553, Tp57577_TGAC_v2_gene8039, Tp57577_TGAC_v2_gene33858, Tp57577_TGAC_v2_gene22601, Tp57577_TGAC_v2_gene2612, Tp57577_TGAC_v2_gene25877, Tp57577_TGAC_v2_gene2816, Tp57577_TGAC_v2_gene8628, Tp57577_TGAC_v2_gene7361, Tp57577_TGAC_v2_gene12555, Tp57577_TGAC_v2_gene25362, Tp57577_TGAC_v2_gene8335, Tp57577_TGAC_v2_gene12267,
Tp57577_TGAC_v2_gene12461, Tp57577_TGAC_v2_gene1941, Tp57577_TGAC_v2_gene39111, Tp57577_TGAC_v2_gene40544, Tp57577_TGAC_v2_gene30686, Tp57577_TGAC_v2_gene32644, Tp57577_TGAC_v2_gene12895, Tp57577_TGAC_v2_gene23459, Tp57577_TGAC_v2_gene12158, Tp57577_TGAC_v2_gene21575, Tp57577_TGAC_v2_gene603, Tp57577_TGAC_v2_gene26350, Tp57577_TGAC_v2_gene16957, Tp57577_TGAC_v2_gene19879, Tp57577_TGAC_v2_gene19520, Tp57577_TGAC_v2_gene20566, Tp57577_TGAC_v2_gene12592, Tp57577_TGAC_v2_gene32583, Tp57577_TGAC_v2_gene34301, Tp57577_TGAC_v2_gene11180, Tp57577_TGAC_v2_gene28712, Tp57577_TGAC_v2_gene26147, Tp57577_TGAC_v2_gene13605, Tp57577_TGAC_v2_gene28207, Tp57577_TGAC_v2_gene25552,
Tp57577_TGAC_v2_gene13631, Tp57577_TGAC_v2_gene35675, Tp57577_TGAC_v2_gene32625, Tp57577_TGAC_v2_gene37551, Tp57577_TGAC_v2_gene36852, Tp57577_TGAC_v2_gene14012, Tp57577_TGAC_v2_gene35013, Tp57577_TGAC_v2_gene33013, Tp57577_TGAC_v2_gene36940, Tp57577_TGAC_v2_gene38520, Tp57577_TGAC_v2_gene15736, Tp57577_TGAC_v2_gene16107, Tp57577_TGAC_v2_gene24479, Tp57577_TGAC_v2_gene38360, Tp57577_TGAC_v2_gene9679, Tp57577_TGAC_v2_gene18241, Tp57577_TGAC_v2_gene10136, Tp57577_TGAC_v2_gene22870, Tp57577_TGAC_v2_gene5077, Tp57577_TGAC_v2_gene10742, Tp57577_TGAC_v2_gene14790, Tp57577_TGAC_v2_gene28025, Tp57577_TGAC_v2_gene7905, Tp57577_TGAC_v2_gene5604, Tp57577_TGAC_v2_gene15455,
Tp57577_TGAC_v2_gene15592, Tp57577_TGAC_v2_gene3321, Tp57577_TGAC_v2_gene3131, Tp57577_TGAC_v2_gene25482, Tp57577_TGAC_v2_gene9859, Tp57577_TGAC_v2_gene16888, Tp57577_TGAC_v2_gene35138, Tp57577_TGAC_v2_gene23574, Tp57577_TGAC_v2_gene29696, Tp57577_TGAC_v2_gene26929, Tp57577_TGAC_v2_gene17332, Tp57577_TGAC_v2_gene5530, Tp57577_TGAC_v2_gene28697, Tp57577_TGAC_v2_gene23966, Tp57577_TGAC_v2_gene21715, Tp57577_TGAC_v2_gene39647, Tp57577_TGAC_v2_gene31651, Tp57577_TGAC_v2_gene18203, Tp57577_TGAC_v2_gene3707, Tp57577_TGAC_v2_gene27165, Tp57577_TGAC_v2_gene33629, Tp57577_TGAC_v2_gene1951, Tp57577_TGAC_v2_gene3038, Tp57577_TGAC_v2_gene28430, Tp57577_TGAC_v2_gene11330,
Tp57577_TGAC_v2_gene12420, Tp57577_TGAC_v2_gene3107, Tp57577_TGAC_v2_gene30944, Tp57577_TGAC_v2_gene2480, Tp57577_TGAC_v2_gene13137, Tp57577_TGAC_v2_gene37776, Tp57577_TGAC_v2_gene11555, Tp57577_TGAC_v2_gene36665, Tp57577_TGAC_v2_gene37454, Tp57577_TGAC_v2_gene18486, Tp57577_TGAC_v2_gene36923, Tp57577_TGAC_v2_gene23676, Tp57577_TGAC_v2_gene24563, Tp57577_TGAC_v2_gene2662, Tp57577_TGAC_v2_gene33467, Tp57577_TGAC_v2_gene35530, Tp57577_TGAC_v2_gene24427, Tp57577_TGAC_v2_gene26778, Tp57577_TGAC_v2_gene23474, Tp57577_TGAC_v2_gene25006, Tp57577_TGAC_v2_gene14587, Tp57577_TGAC_v2_gene13348, Tp57577_TGAC_v2_gene15727, Tp57577_TGAC_v2_gene10598, Tp57577_TGAC_v2_gene11247,
Tp57577_TGAC_v2_gene36530, Tp57577_TGAC_v2_gene32319, Tp57577_TGAC_v2_gene30683, Tp57577_TGAC_v2_gene26743, Tp57577_TGAC_v2_gene39059, Tp57577_TGAC_v2_gene5067, Tp57577_TGAC_v2_gene35928, Tp57577_TGAC_v2_gene17409, Tp57577_TGAC_v2_gene21705, Tp57577_TGAC_v2_gene13895, Tp57577_TGAC_v2_gene28212, Tp57577_TGAC_v2_gene15171, Tp57577_TGAC_v2_gene9806, Tp57577_TGAC_v2_gene13849, Tp57577_TGAC_v2_gene32805, Tp57577_TGAC_v2_gene13735, Tp57577_TGAC_v2_gene11983, Tp57577_TGAC_v2_gene30148, Tp57577_TGAC_v2_gene10855, Tp57577_TGAC_v2_gene30530, Tp57577_TGAC_v2_gene910, Tp57577_TGAC_v2_gene26120, Tp57577_TGAC_v2_gene2761, Tp57577_TGAC_v2_gene20921, Tp57577_TGAC_v2_gene31941,
Tp57577_TGAC_v2_gene33809, Tp57577_TGAC_v2_gene35971, Tp57577_TGAC_v2_gene10655, Tp57577_TGAC_v2_gene18852, Tp57577_TGAC_v2_gene9299, Tp57577_TGAC_v2_gene13572, Tp57577_TGAC_v2_gene39117, Tp57577_TGAC_v2_gene37507, Tp57577_TGAC_v2_gene11653, Tp57577_TGAC_v2_gene27051, Tp57577_TGAC_v2_gene31185, Tp57577_TGAC_v2_gene1594, Tp57577_TGAC_v2_gene615, Tp57577_TGAC_v2_gene2804, Tp57577_TGAC_v2_gene1113, Tp57577_TGAC_v2_gene16431, Tp57577_TGAC_v2_gene26494, Tp57577_TGAC_v2_gene33838, Tp57577_TGAC_v2_gene3571, Tp57577_TGAC_v2_gene32120, Tp57577_TGAC_v2_gene37698, Tp57577_TGAC_v2_gene13824, Tp57577_TGAC_v2_gene33276, Tp57577_TGAC_v2_gene34155, Tp57577_TGAC_v2_gene32234,
Tp57577_TGAC_v2_gene10358, Tp57577_TGAC_v2_gene31087, Tp57577_TGAC_v2_gene225, Tp57577_TGAC_v2_gene34019, Tp57577_TGAC_v2_gene14645, Tp57577_TGAC_v2_gene30669, Tp57577_TGAC_v2_gene28391, Tp57577_TGAC_v2_gene29057, Tp57577_TGAC_v2_gene31676, Tp57577_TGAC_v2_gene33685, Tp57577_TGAC_v2_gene14118, Tp57577_TGAC_v2_gene16767, Tp57577_TGAC_v2_gene13846, Tp57577_TGAC_v2_gene23632, Tp57577_TGAC_v2_gene26081, Tp57577_TGAC_v2_gene33654, Tp57577_TGAC_v2_gene24552, Tp57577_TGAC_v2_gene39001, Tp57577_TGAC_v2_gene8719, Tp57577_TGAC_v2_gene1503, Tp57577_TGAC_v2_gene39652, Tp57577_TGAC_v2_gene15259, Tp57577_TGAC_v2_gene23629, Tp57577_TGAC_v2_gene21324, Tp57577_TGAC_v2_gene13436,
Tp57577_TGAC_v2_gene13994, Tp57577_TGAC_v2_gene6670, Tp57577_TGAC_v2_gene6662, Tp57577_TGAC_v2_gene19987, Tp57577_TGAC_v2_gene4065, Tp57577_TGAC_v2_gene7733, Tp57577_TGAC_v2_gene18730, Tp57577_TGAC_v2_gene6811, Tp57577_TGAC_v2_gene24161, Tp57577_TGAC_v2_gene12189, Tp57577_TGAC_v2_gene34369, Tp57577_TGAC_v2_gene38494, Tp57577_TGAC_v2_gene9164, Tp57577_TGAC_v2_gene38899, Tp57577_TGAC_v2_gene3398, Tp57577_TGAC_v2_gene18677, Tp57577_TGAC_v2_gene1579, Tp57577_TGAC_v2_gene37664, Tp57577_TGAC_v2_gene37923, Tp57577_TGAC_v2_gene21848, Tp57577_TGAC_v2_gene3469, Tp57577_TGAC_v2_gene25987, Tp57577_TGAC_v2_gene11408, Tp57577_TGAC_v2_gene8328, Tp57577_TGAC_v2_gene19395,
Tp57577_TGAC_v2_gene23225, Tp57577_TGAC_v2_gene8305, Tp57577_TGAC_v2_gene13303, Tp57577_TGAC_v2_gene19739, Tp57577_TGAC_v2_gene27635, Tp57577_TGAC_v2_gene30387, Tp57577_TGAC_v2_gene17671, Tp57577_TGAC_v2_gene18070, Tp57577_TGAC_v2_gene1545, Tp57577_TGAC_v2_gene26836, Tp57577_TGAC_v2_gene19863, Tp57577_TGAC_v2_gene15588, Tp57577_TGAC_v2_gene36935, Tp57577_TGAC_v2_gene4661, Tp57577_TGAC_v2_gene16241, Tp57577_TGAC_v2_gene26403, Tp57577_TGAC_v2_gene14828, Tp57577_TGAC_v2_gene19036, Tp57577_TGAC_v2_gene34443, Tp57577_TGAC_v2_gene37495, Tp57577_TGAC_v2_gene13645, Tp57577_TGAC_v2_gene34847, Tp57577_TGAC_v2_gene5606, Tp57577_TGAC_v2_gene37920, Tp57577_TGAC_v2_gene19741,
Tp57577_TGAC_v2_gene34271, Tp57577_TGAC_v2_gene23894, Tp57577_TGAC_v2_gene32406, Tp57577_TGAC_v2_gene31080, Tp57577_TGAC_v2_gene32872, Tp57577_TGAC_v2_gene18212, Tp57577_TGAC_v2_gene20835, Tp57577_TGAC_v2_gene5987, Tp57577_TGAC_v2_gene29020, Tp57577_TGAC_v2_gene3230, Tp57577_TGAC_v2_gene26617, Tp57577_TGAC_v2_gene1039, Tp57577_TGAC_v2_gene9185, Tp57577_TGAC_v2_gene38018, Tp57577_TGAC_v2_gene12162, Tp57577_TGAC_v2_gene2244, Tp57577_TGAC_v2_gene11612, Tp57577_TGAC_v2_gene31647, Tp57577_TGAC_v2_gene13792, Tp57577_TGAC_v2_gene25356, Tp57577_TGAC_v2_gene8983, Tp57577_TGAC_v2_gene16790, Tp57577_TGAC_v2_gene14971, Tp57577_TGAC_v2_gene21165, Tp57577_TGAC_v2_gene29565,
Tp57577_TGAC_v2_gene15063, Tp57577_TGAC_v2_gene39858, Tp57577_TGAC_v2_gene6620, Tp57577_TGAC_v2_gene22728, Tp57577_TGAC_v2_gene3519, Tp57577_TGAC_v2_gene38029, Tp57577_TGAC_v2_gene39882, Tp57577_TGAC_v2_gene15429, Tp57577_TGAC_v2_gene20312, Tp57577_TGAC_v2_gene22520, Tp57577_TGAC_v2_gene10954, Tp57577_TGAC_v2_gene14816, Tp57577_TGAC_v2_gene8774, Tp57577_TGAC_v2_gene28236, Tp57577_TGAC_v2_gene17342, Tp57577_TGAC_v2_gene30024, Tp57577_TGAC_v2_gene38972, Tp57577_TGAC_v2_gene33299, Tp57577_TGAC_v2_gene12562, Tp57577_TGAC_v2_gene33522, Tp57577_TGAC_v2_gene2575, Tp57577_TGAC_v2_gene25662, Tp57577_TGAC_v2_gene39425, Tp57577_TGAC_v2_gene9159, Tp57577_TGAC_v2_gene24188,
Tp57577_TGAC_v2_gene14807, Tp57577_TGAC_v2_gene13649, Tp57577_TGAC_v2_gene22763, Tp57577_TGAC_v2_gene35725, Tp57577_TGAC_v2_gene20305, Tp57577_TGAC_v2_gene29265, Tp57577_TGAC_v2_gene32598, Tp57577_TGAC_v2_gene11827, Tp57577_TGAC_v2_gene3792, Tp57577_TGAC_v2_gene5635, Tp57577_TGAC_v2_gene27733, Tp57577_TGAC_v2_gene19147, Tp57577_TGAC_v2_gene18501, Tp57577_TGAC_v2_gene34377, Tp57577_TGAC_v2_gene5233, Tp57577_TGAC_v2_gene5590, Tp57577_TGAC_v2_gene31157, Tp57577_TGAC_v2_gene37581, Tp57577_TGAC_v2_gene20145, Tp57577_TGAC_v2_gene5845, Tp57577_TGAC_v2_gene24435, Tp57577_TGAC_v2_gene35333, Tp57577_TGAC_v2_gene18228, Tp57577_TGAC_v2_gene39217, Tp57577_TGAC_v2_gene33314,
Tp57577_TGAC_v2_gene15501, Tp57577_TGAC_v2_gene30210, Tp57577_TGAC_v2_gene37255, Tp57577_TGAC_v2_gene25762, Tp57577_TGAC_v2_gene6081, Tp57577_TGAC_v2_gene3520, Tp57577_TGAC_v2_gene2231, Tp57577_TGAC_v2_gene26898, Tp57577_TGAC_v2_gene12068, Tp57577_TGAC_v2_gene4564, Tp57577_TGAC_v2_gene34812, Tp57577_TGAC_v2_gene14442, Tp57577_TGAC_v2_gene33294, Tp57577_TGAC_v2_gene31236, Tp57577_TGAC_v2_gene14725, Tp57577_TGAC_v2_gene10140, Tp57577_TGAC_v2_gene15922
